A KEGG organism pathway
Organism: Butyrivibrio proteoclasticus (Prokaryotes > Bacteria > Clostridia > Butyrivibrio)
Derived from the reference map by orthology, which does not show that the pathway is active here.

Reactions
* L-Tyrosine <=> 3-(4-Hydroxyphenyl)pyruvate. L-Tyrosine + 2-Oxoglutarate <=> 3-(4-Hydroxyphenyl)pyruvate + L-Glutamate (R00734, EC 2.6.1.1, 2.6.1.9). Catalysed by histidinol-phosphate aminotransferase: hisC (bpr_I2391); aspartate aminotransferase: bpr_I2631.

This pathway is Tyrosine metabolism - Butyrivibrio proteoclasticus.
KEGG pathway bpb00350
Class: Metabolism > Amino acid metabolism
